Organism: Frankia alni ACN14a. Proteins placed by automatic annotation (unreviewed entries).

Sub-pathway: phenylpyruvate from prephenate
Step 1 of 1: prephenate dehydratase (EC 4.2.1.51). Genes: pheA (FRAAL4901, Q0RG47), pheA (FRAAL3225, Q0RKT6)
  prephenate + H(+) = 3-phenylpyruvate + CO2 + H2O [RHEA:21648]

Pathway: L-phenylalanine biosynthesis (amino-acid biosynthesis) in Frankia alni ACN14a.
